Nitrogen metabolism in Syntrophobacter fumaroxidans MPOB
Subsystem of EMBL GEMs Syntrophobacter fumaroxidans MPOB, a genome-scale metabolic model of Syntrophobacter fumaroxidans MPOB. It holds 7 reactions and 6 genes.
The model file names no subsystems; reactions are grouped by the subsystem or pathway that their identifiers have in BiGG, VMH, KEGG or MetaCyc, so a group may be only a fragment of its pathway.

- Allantoin + H2O -> Allantoate + H+ in the cytosol. Allantoinase (EC 3.5.2.5), encoded by WP_011698996.1.
- ATP + CO2 + Ammonium <-> ADP + Carbamoyl phosphate + 2 H+ in the cytosol. Carbamate kinase (EC 2.7.2.2), encoded by WP_011696923.1.
- H+ + Nitrous oxide + NADH -> H2O + NAD+ + Nitrogen in the cytosol. Nitrous oxide reductase (nadh) (EC 1.7.99.6), encoded by WP_011700242.1.
- Menaquinol 8 [cytosol] + 2 Nitric oxide [periplasm] -> Menaquinone 8 [cytosol] + H2O [periplasm] + Nitrous oxide [periplasm]. Nitric Oxide reductase (cytochrome b) periplasmic, encoded by WP_011699771.1.
- 3 Menaquinol 8 [cytosol] + 2 H+ [periplasm] + Nitrite [periplasm] -> 3 Menaquinone 8 [cytosol] + 2 H2O [periplasm] + Ammonium [periplasm]. Nitrite Reductase (Menaquinole-8, periplasm), encoded by WP_011699247.1 and WP_011699248.1.
- 8 H+ + Nitrite + 6 Periplasmic cytochromes c type - reduced -> 2 H2O + Ammonium + 6 Periplasmic cytochromes c type oxidized in the periplasm. Nitrite reductase (cytochrome) periplasmic, encoded by WP_011699247.1.
- 2 H+ + H2O + (-)-Ureidoglycolate -> CO2 + Glyoxylate + 2 Ammonium in the cytosol. Ureidoglycolate hydrolase (EC 3.5.3.19), no gene assigned.